1-deoxy-D-xylulose 5-phosphate biosynthesis in Sinorhizobium medicae WSM419

Class: Metabolic intermediate biosynthesis. Proteins placed by automatic annotation (unreviewed entries).

Sub-pathway: 1-deoxy-D-xylulose 5-phosphate from D-glyceraldehyde 3-phosphate and pyruvate
Step 1 of 1: 1-deoxy-D-xylulose-5-phosphate synthase (EC 2.2.1.7). Genes: dxs (Smed_0492, A6U6R9)
  D-glyceraldehyde 3-phosphate + pyruvate + H(+) = 1-deoxy-D-xylulose 5-phosphate + CO2 [RHEA:12605]
